# Sulfur relay system - Pseudomonas plecoglossicida
KEGG pathway ppj04122
Organism: Pseudomonas plecoglossicida (Prokaryotes > Bacteria > other Gammaproteobacteria > Pseudomonas)
The steps and any description are KEGG's general ones. This genome's genes are matched to them by orthology.
Class: Genetic Information Processing > Folding, sorting and degradation

Interactions and regulation (reference wiring, genes placed by orthology)
Key: -> activation, -| inhibition, => induced expression, =| repressed expression, --- binding, -+- dissociation, ..> indirect effect, -/- lost interaction, ... state change.
RK21_01353 [iscS]/RK21_04094 [iscS] -> RK21_05623 [TST]/RK21_05398 [TST]
RK21_01353 [iscS]/RK21_04094 [iscS] -> RK21_03316 [tusA]/RK21_00495 [tusA]
RK21_03316 [tusA]/RK21_00495 [tusA] -> RK21_01199 [tusD]
RK21_01199 [tusD] -> RK21_01198 [tusC]; RK21_01196 [tusE]
RK21_01196 [tusE] -> RK21_01178 [mnmA] (binding/association)
RK21_00124 [moaD] --- RK21_04214 [moeB]
RK21_00124 [moaD] -> RK21_00125 [MOCS2B]
RK21_01353 [iscS]/RK21_04094 [iscS] -> RK21_04214 [moeB]
RK21_01197 [tusB] -> RK21_01198 [tusC]
RK21_01353 [iscS]/RK21_04094 [iscS] -> RK21_05471 [thiI]

Genes
RK21_01353: class V aminotransferase [K04487; EC 2.8.1.7]
RK21_04094: cysteine desulfurase [K04487; EC 2.8.1.7]
RK21_05623: rhodanese domain-containing protein [K01011; EC 2.8.1.1, 2.8.1.2]
RK21_05398: rhodanese domain-containing protein [K01011; EC 2.8.1.1, 2.8.1.2]
RK21_03316: sulfurtransferase [K04085; EC 2.8.1.-]
RK21_00495: SirA family protein [K04085; EC 2.8.1.-]
RK21_01197: sulfur relay protein TusB/DsrH [K07237]
RK21_01198: sulfur relay protein TusC [K07236]
RK21_01199: sulfur transfer complex, TusD subunit [K07235; EC 2.8.1.-]
RK21_01196: TusE/DsrC/DsvC family sulfur relay protein [K11179; EC 2.8.1.-]
RK21_01178: thiouridylase [K00566; EC 2.8.1.13]
RK21_00125: molybdopterin biosynthesis protein MoaE [K03635; EC 2.8.1.12]
RK21_00529: molybdenum cofactor biosynthesis protein A [K03639; EC 4.1.99.22]
RK21_03470: molybdenum cofactor synthesis domain-containing protein [K03639; EC 4.1.99.22]
RK21_00124: molybdopterin converting factor subunit 1 [K03636]
RK21_04214: molybdopterin biosynthesis protein MoeB [K21029; EC 2.7.7.80]
RK21_00123: molybdenum cofactor biosynthesis protein MoaC [K03637; EC 4.6.1.17]
RK21_00527: molybdenum cofactor biosynthesis protein B [K03638; EC 2.7.7.75]
RK21_03306: molybdenum cofactor biosynthesis protein B [K03638; EC 2.7.7.75]
RK21_05471: thiamine biosynthesis protein ThiI [K03151; EC 2.8.1.4]
RK21_05412: sulfur carrier protein ThiS [K03154]
